Organism: Aspergillus campestris IBT 28561. Proteins placed by automatic annotation (unreviewed entries).

Member: enoyl-CoA hydratase 2 (EC 4.2.1.119); (3R)-hydroxyacyl-CoA dehydrogenase (EC 1.1.1.n12). Genes: P168DRAFT_233872 (A0A2I1D710)
  a (3R)-3-hydroxyacyl-CoA = a (2E)-enoyl-CoA + H2O [RHEA:26526]
  a (3R)-3-hydroxyacyl-CoA + NAD(+) = a 3-oxoacyl-CoA + NADH + H(+) [RHEA:32711]
Other members. Genes: P168DRAFT_275191 (A0A2I1CSZ8)

Pathway: fatty acid beta-oxidation (lipid metabolism) in Aspergillus campestris IBT 28561.
